# RNA biosynthesis > RNA polymerase II-dependent transcription > transcription co-activation > TAF module shared with SAGA/TFIId complexes

Organism: Capsicum annuum
Source: MapMan bin assignment (PLAZA 5.0)

RNA biosynthesis > RNA polymerase II-dependent transcription > transcription co-activation > TAF module shared with SAGA/TFIId complexes > component TAF5 (1):
CAN.G199.61

RNA biosynthesis > RNA polymerase II-dependent transcription > transcription co-activation > TAF module shared with SAGA/TFIId complexes > component TAF6 (2):
CAN.G337.48 CAN.G492.25

RNA biosynthesis > RNA polymerase II-dependent transcription > transcription co-activation > TAF module shared with SAGA/TFIId complexes > component TAF9 (1):
CAN.G786.39

RNA biosynthesis > RNA polymerase II-dependent transcription > transcription co-activation > TAF module shared with SAGA/TFIId complexes > component TAF10 (1):
CAN.G566.59

RNA biosynthesis > RNA polymerase II-dependent transcription > transcription co-activation > TAF module shared with SAGA/TFIId complexes > component TAF12 (4):
CAN.G825.9, CAN.G397.34, CAN.G825.10, CAN.G862.29

Identifier: 15.3.4.1
Parent bin: RNA biosynthesis > RNA polymerase II-dependent transcription > transcription co-activation
Child terms with annotated genes: RNA biosynthesis > RNA polymerase II-dependent transcription > transcription co-activation > TAF module shared with SAGA/TFIId complexes > component TAF5 (1); RNA biosynthesis > RNA polymerase II-dependent transcription > transcription co-activation > TAF module shared with SAGA/TFIId complexes > component TAF6 (2); RNA biosynthesis > RNA polymerase II-dependent transcription > transcription co-activation > TAF module shared with SAGA/TFIId complexes > component TAF9 (1); RNA biosynthesis > RNA polymerase II-dependent transcription > transcription co-activation > TAF module shared with SAGA/TFIId complexes > component TAF10 (1); RNA biosynthesis > RNA polymerase II-dependent transcription > transcription co-activation > TAF module shared with SAGA/TFIId complexes > component TAF12 (4)
